Organism: Ignavigranum ruoffiae. Proteins placed by automatic annotation (unreviewed entries).

Sub-pathway: D-glyceraldehyde 3-phosphate and glycerone phosphate from D-glucose
Step 2 of 4: glucose-6-phosphate isomerase (EC 5.3.1.9). Genes: pgi (SAMN04488558_11912, A0A1H9GVK8)
  alpha-D-glucose 6-phosphate = beta-D-fructose 6-phosphate [RHEA:11816]
Step 3 of 4: 6-phosphofructokinase (EC 2.7.1.11). Genes: pfkA (SAMN04488558_101282, A0A1H8ZMI9)
  beta-D-fructose 6-phosphate + ATP = beta-D-fructose 1,6-bisphosphate + ADP + H(+) [RHEA:16109]

Sub-pathway: D-glyceraldehyde 3-phosphate from glycerone phosphate
Step 1 of 1: triose-phosphate isomerase (EC 5.3.1.1). Genes: tpiA (SAMN04488558_11076, A0A1H9FYY4)
  D-glyceraldehyde 3-phosphate = dihydroxyacetone phosphate [RHEA:18585]

Sub-pathway: pyruvate from D-glyceraldehyde 3-phosphate
Step 2 of 5: phosphoglycerate kinase (EC 2.7.2.3). Genes: pgk (SAMN04488558_11075, A0A1H9FZ38)
  (2R)-3-phosphoglycerate + ATP = (2R)-3-phospho-glyceroyl phosphate + ADP [RHEA:14801]
Step 3 of 5: phosphoglycerate mutase (2,3-diphosphoglycerate-dependent) (EC 5.4.2.11); phosphoglycerate mutase (2,3-diphosphoglycerate-independent) (EC 5.4.2.12). Genes: gpmI (SAMN04488558_11077, A0A1H9FZ44)
  (2R)-2-phosphoglycerate = (2R)-3-phosphoglycerate [RHEA:15901]
Step 4 of 5: phosphopyruvate hydratase (EC 4.2.1.11). Genes: eno (SAMN04488558_11078, A0A1H9FZE1)
  (2R)-2-phosphoglycerate = phosphoenolpyruvate + H2O [RHEA:10164]
Step 5 of 5: pyruvate kinase (EC 2.7.1.40). Genes: SAMN04488558_101239 (A0A1H8ZFT4), SAMN04488558_101281 (A0A1H8ZM60)
  pyruvate + ATP = phosphoenolpyruvate + ADP + H(+) [RHEA:18157]

Pathway: glycolysis (carbohydrate degradation) in Ignavigranum ruoffiae.
